Gut microbiome atlas model msp_1501: genome-scale metabolic model of unclassified Lachnospiraceae (metagenomic species pangenome msp_1501)
An automatically built model of a metagenomic species pangenome from the Human Gut Microbiome Atlas. It has no gene rules.

The model has 1313 reactions, 1318 metabolites and 0 genes. Metabolites by compartment: cytosol 1180, boundary 137, extracellularC 1.
The model file names no subsystems; reactions are grouped by the subsystem or pathway that their identifiers have in BiGG, VMH, KEGG or MetaCyc, so a group may be only a fragment of its pathway.

Subsystems (reactions, genes):
- Reactions with no subsystem: 362, 0
- Transport: 148, 0
- Exchange and demand reactions: 130, 0
- Purine metabolism: 54, 0
- Pyrimidine metabolism: 45, 0
- Cysteine and methionine metabolism: 29, 0
- Fatty acid biosynthesis: 25, 0
- Porphyrin and chlorophyll metabolism: 19, 0
- Arginine and proline metabolism: 19, 0
- Aminoacyl-tRNA biosynthesis: 17, 0
- Glycolysis / Gluconeogenesis: 16, 0
- Terpenoid backbone biosynthesis: 16, 0
- Amino sugar and nucleotide sugar metabolism: 15, 0
- Nicotinate and nicotinamide metabolism: 15, 0
- Alanine, aspartate and glutamate metabolism: 15, 0
- Galactose metabolism: 15, 0
- Phenylalanine, tyrosine and tryptophan biosynthesis: 15, 0
- Glycine, serine and threonine metabolism: 14, 0
- Starch and sucrose metabolism: 13, 0
- Lysine biosynthesis: 13, 0
- Pentose and glucuronate interconversions: 13, 0
- Pantothenate and CoA biosynthesis: 12, 0
- Valine, leucine and isoleucine biosynthesis: 12, 0
- Folate biosynthesis: 11, 0
- Thiamine metabolism: 11, 0
- Pentose phosphate pathway: 11, 0
- Glycerolipid metabolism: 10, 0
- Riboflavin metabolism: 9, 0
- Pyruvate metabolism: 9, 0
- One carbon pool by folate: 9, 0
- Peptidoglycan biosynthesis: 9, 0
- Butanoate metabolism: 8, 0
- Benzoate degradation: 8, 0
- Drug metabolism - other enzymes: 8, 0
- Phenylalanine metabolism: 7, 0
- Citrate cycle (TCA cycle): 7, 0
- Streptomycin biosynthesis: 7, 0
- Nitrogen metabolism: 6, 0
- Glyoxylate and dicarboxylate metabolism: 6, 0
- Sphingolipid metabolism: 6, 0
- Methane metabolism: 5, 0
- Glycerophospholipid metabolism: 5, 0
- Propanoate metabolism: 5, 0
- Tryptophan metabolism: 5, 0
- Histidine metabolism: 5, 0
- Aminobenzoate degradation: 5, 0
- Cyanoamino acid metabolism: 5, 0
- Vitamin B6 metabolism: 4, 0
- Ubiquinone and other terpenoid-quinone biosynthesis: 4, 0
- Fructose and mannose metabolism: 4, 0
- Valine, leucine and isoleucine degradation: 4, 0
- Fatty Acid Degradation: 4, 0
- Phenylpropanoid biosynthesis: 4, 0
- Glycosphingolipid biosynthesis - ganglio series: 4, 0
- D-Glutamine and D-glutamate metabolism: 3, 0
- Glutathione metabolism: 3, 0
- Phosphonate and phosphinate metabolism: 3, 0
- Tyrosine metabolism: 3, 0
- Selenocompound metabolism: 3, 0
- Styrene degradation: 3, 0
- Taurine and hypotaurine metabolism: 2, 0
- D-Alanine metabolism: 2, 0
- Lysine degradation: 2, 0
- Sulfur metabolism: 2, 0
- Carbon fixation in photosynthetic organisms: 2, 0
- Biotin metabolism: 2, 0
- Inositol phosphate metabolism: 2, 0
- L-idonate degradation: 2, 0
- Lipopolysaccharide biosynthesis: 2, 0
- Naphthalene degradation: 2, 0
- Ascorbate and aldarate metabolism: 2, 0
- Lipoic acid metabolism: 2, 0
- Chloroalkane and chloroalkene degradation: 2, 0
- (aminomethyl)phosphonate degradation: 1, 0
- superoxide radicals degradation: 1, 0
- superpathway of chorismate metabolism: 1, 0
- S-methyl-5-thio-alpha-D-ribose 1-phosphate degradation II: 1, 0
- choline-O-sulfate degradation: 1, 0
- Toluene degradation: 1, 0
- succinoglycan biosynthesis: 1, 0
- sedoheptulose bisphosphate bypass: 1, 0
- Synthesis and degradation of ketone bodies: 1, 0
- L-lysine biosynthesis I: 1, 0
- superpathway of seleno-compound metabolism: 1, 0
- Steroid hormone biosynthesis: 1, 0
- D-Arginine and D-ornithine metabolism: 1, 0
- lactose degradation II: 1, 0
- poly(ribitol phosphate) wall teichoic acid biosynthesis I (B. subtilis): 1, 0
- acetyl-CoA fermentation to butanoate II: 1, 0
- Xylene degradation: 1, 0
- Biosynthesis of ansamycins: 1, 0
- N-Glycan biosynthesis: 1, 0
- S-adenosyl-L-methionine cycle I: 1, 0
- Ether lipid metabolism: 1, 0
- Penicillin and cephalosporin biosynthesis: 1, 0
- UREA CYCLE: 1, 0
- vancomycin resistance I: 1, 0
- Biosynthesis of unsaturated fatty acids: 1, 0
- enterobacterial common antigen biosynthesis: 1, 0
- superpathway of fatty acid biosynthesis II (plant): 1, 0
- superpathway of branched chain amino acid biosynthesis: 1, 0
- spermine and spermidine degradation I: 1, 0
- superpathway of phospholipid biosynthesis I (bacteria): 1, 0
- ATP biosynthesis: 1, 0
- L-leucine degradation I: 1, 0

Biomass reaction Biomass_Bacteria: 54.613 H2O + 59.98 ATP + 0.001787 NAD + 4.5e-05 NADH + 0.000335 NADPH + 0.000112 NADP + 0.000168 CoA + 0.01128 NH3 + 0.000223 FAD + 0.000223 Pyridoxal phosphate + 0.000223 S-Adenosyl-L-methionine + 0.000279 Acetyl-CoA + 0.2557 L-Glutamate + 0.000223 Heme + 0.003008 Mn2+ + 0.5953 Glycine + 0.003008 Zn2+ + 0.4991 L-Alanine + 0.2091 GTP + 0.3334 L-Lysine + 0.2342 L-Aspartate + 0.000223 GSH + 0.00376 Sulfate + 0.2874 L-Arginine + 0.1298 CTP + 0.2557 L-Glutamine + 0.2097 L-Serine + 0.000223 TPP + 0.003008 Cu2+ + 0.1493 L-Methionine + 0.1401 UTP + 0.004512 Ca2+ + 0.05523 L-Tryptophan + 0.18 L-Phenylalanine + 0.134 L-Tyrosine + 3.1e-05 Malonyl-CoA + 9.8e-05 Succinyl-CoA + 0.08899 L-Cysteine + 0.000223 Tetrahydrofolate + 0.004512 Cl- + 0.4378 L-Leucine + 0.02481 dATP + 0.03327 Putrescine + 0.0921 L-Histidine + 0.000223 5-10-Methylenetetrahydrofolate + 0.2148 L-Proline + 0.2342 L-Asparagine + 0.003008 Co2+ + 0.4119 L-Valine + 0.2465 L-Threonine + 0.000223 10-Formyltetrahydrofolate + 0.000223 Chorismate + 0.000223 Riboflavin + 0.02561 dGTP + 0.007519 Mg + 0.006744 Spermidine + 0.2823 L-Isoleucine + 0.000223 5-Methyltetrahydrofolate + 0.02561 dCTP + 0.02481 TTP + 0.000223 Siroheme + 5.5e-05 Bactoprenyl diphosphate + 0.006767 Fe2+ + 0.006767 fe3 + 0.001345 two linked disacharide tripeptide murein units (uncrosslinked, middle of chain) + 0.000605 two disacharide linked murein units, tripeptide crosslinked tetrapeptide (A2pm->D-ala) (middle of chain) + 0.005381 two linked disacharide tetrapeptide murein units (uncrosslinked, middle of chain) + 0.005448 two disacharide linked murein units, tetrapeptide corsslinked tetrapeptide (A2pm->D-ala) (middle of chain) + 0.000673 three disacharide linked murein units (tetrapeptide crosslinked tetrapeptide (A2pm->D-ala) & tetrapeptide corsslinked tetrapeptide (A2pm->D-ala)) (middle of chain) => 59.81 ADP + 58.8062 Phosphate + 0.7498 PPi + 59.81 H+ + Biomass